A KEGG organism pathway
Organism: Alloalcanivorax xenomutans (Prokaryotes > Bacteria > other Gammaproteobacteria > Alloalcanivorax)
Projected from a reference pathway through KEGG orthologs, so not all of it need apply to this organism.

## Reactions
  UDP-N-acetyl-alpha-D-glucosamine => UDP-N-acetyl-3-(1-carboxyvinyl)-D-glucosamine. Phosphoenolpyruvate + UDP-N-acetyl-alpha-D-glucosamine <=> UDP-N-acetyl-3-(1-carboxyvinyl)-D-glucosamine + Orthophosphate (R00660, EC 2.5.1.7). Catalysed by UDP-N-acetylglucosamine 1-carboxyvinyltransferase: P40_08120, P40_16760.
  UDP-N-acetyl-3-(1-carboxyvinyl)-D-glucosamine => UDP-N-acetylmuramate. UDP-N-acetylmuramate + NAD+ <=> UDP-N-acetyl-3-(1-carboxyvinyl)-D-glucosamine + NADH + H+ (R03191, EC 1.3.1.98). Catalysed by UDP-N-acetylmuramate dehydrogenase: P40_13250.
  UDP-N-acetylmuramate => UDP-N-acetylmuramoyl-L-alanine. ATP + UDP-N-acetylmuramate + L-Alanine <=> ADP + Orthophosphate + UDP-N-acetylmuramoyl-L-alanine (R03193, EC 6.3.2.8). Catalysed by UDP-N-acetylmuramate--alanine ligase: murC (P40_16440).
  UDP-N-acetylmuramoyl-L-alanine => UDP-N-acetylmuramoyl-L-alanyl-D-glutamate. ATP + UDP-N-acetylmuramoyl-L-alanine + D-Glutamate <=> ADP + Orthophosphate + UDP-N-acetylmuramoyl-L-alanyl-D-glutamate (R02783, EC 6.3.2.9). Catalysed by UDP-N-acetylmuramoylalanine--D-glutamate ligase: murD (P40_16455).
  UDP-N-acetylmuramoyl-L-alanyl-gamma-D-glutamyl-L-lysine + D-Alanyl-D-alanine => UDPMurNAc(oyl-L-Ala-D-gamma-Glu-L-Lys-D-Ala-D-Ala). ATP + UDP-N-acetylmuramoyl-L-alanyl-gamma-D-glutamyl-L-lysine + D-Alanyl-D-alanine <=> ADP + Orthophosphate + UDPMurNAc(oyl-L-Ala-D-gamma-Glu-L-Lys-D-Ala-D-Ala) (R04573, EC 6.3.2.10). Catalysed by UDP-N-acetylmuramoyl-tripeptide--D-alanyl-D-alanine ligase: P40_16465.
  UDPMurNAc(oyl-L-Ala-D-gamma-Glu-L-Lys-D-Ala-D-Ala) + di-trans,poly-cis-Undecaprenyl phosphate => MurAc(oyl-L-Ala-D-gamma-Glu-L-Lys-D-Ala-D-Ala)-diphospho-undecaprenol. UDPMurNAc(oyl-L-Ala-D-gamma-Glu-L-Lys-D-Ala-D-Ala) + di-trans,poly-cis-Undecaprenyl phosphate <=> UMP + MurAc(oyl-L-Ala-D-gamma-Glu-L-Lys-D-Ala-D-Ala)-diphospho-undecaprenol (R05629, EC 2.7.8.13). Catalysed by phospho-N-acetylmuramoyl-pentapeptide-transferase: P40_16460.
  MurAc(oyl-L-Ala-D-gamma-Glu-L-Lys-D-Ala-D-Ala)-diphospho-undecaprenol => Undecaprenyl-diphospho-N-acetylmuramoyl-(N-acetylglucosamine)-L-alanyl-gamma-D-glutamyl-L-lysyl-D-alanyl-D-alanine. MurAc(oyl-L-Ala-D-gamma-Glu-L-Lys-D-Ala-D-Ala)-diphospho-undecaprenol + UDP-N-acetyl-alpha-D-glucosamine <=> Undecaprenyl-diphospho-N-acetylmuramoyl-(N-acetylglucosamine)-L-alanyl-gamma-D-glutamyl-L-lysyl-D-alanyl-D-alanine + UDP (R05662, EC 2.4.1.227). Catalysed by UDP-N-acetylglucosamine--N-acetylmuramyl-(pentapeptide) pyrophosphoryl-undecaprenol N-acetylglucosamine transferase: murG (P40_16445).
  UDP-N-acetylmuramoyl-L-alanyl-D-glutamate => UDP-N-acetylmuramoyl-L-alanyl-gamma-D-glutamyl-meso-2,6-diaminopimelate. ATP + UDP-N-acetylmuramoyl-L-alanyl-D-glutamate + meso-2,6-Diaminoheptanedioate <=> ADP + Orthophosphate + UDP-N-acetylmuramoyl-L-alanyl-gamma-D-glutamyl-meso-2,6-diaminopimelate (R02788, EC 6.3.2.13). Catalysed by UDP-N-acetylmuramoyl-L-alanyl-D-glutamate--2,6-diaminopimelate ligase: P40_16470.
  UDP-N-acetylmuramoyl-L-alanyl-gamma-D-glutamyl-meso-2,6-diaminopimelate + D-Alanyl-D-alanine => UDP-N-acetylmuramoyl-L-alanyl-D-glutamyl-6-carboxy-L-lysyl-D-alanyl-D-alanine. ATP + UDP-N-acetylmuramoyl-L-alanyl-gamma-D-glutamyl-meso-2,6-diaminopimelate + D-Alanyl-D-alanine <=> ADP + Orthophosphate + UDP-N-acetylmuramoyl-L-alanyl-D-glutamyl-6-carboxy-L-lysyl-D-alanyl-D-alanine (R04617, EC 6.3.2.10). Catalysed by UDP-N-acetylmuramoyl-tripeptide--D-alanyl-D-alanine ligase: P40_16465.
  UDP-N-acetylmuramoyl-L-alanyl-D-glutamyl-6-carboxy-L-lysyl-D-alanyl-D-alanine + di-trans,poly-cis-Undecaprenyl phosphate => Undecaprenyl-diphospho-N-acetylmuramoyl-L-alanyl-D-glutamyl-meso-2,6-diaminopimeloyl-D-alanyl-D-alanine. UDP-N-acetylmuramoyl-L-alanyl-D-glutamyl-6-carboxy-L-lysyl-D-alanyl-D-alanine + di-trans,poly-cis-Undecaprenyl phosphate <=> UMP + Undecaprenyl-diphospho-N-acetylmuramoyl-L-alanyl-D-glutamyl-meso-2,6-diaminopimeloyl-D-alanyl-D-alanine (R05630, EC 2.7.8.13). Catalysed by phospho-N-acetylmuramoyl-pentapeptide-transferase: P40_16460.
  Undecaprenyl-diphospho-N-acetylmuramoyl-L-alanyl-D-glutamyl-meso-2,6-diaminopimeloyl-D-alanyl-D-alanine => Undecaprenyl-diphospho-N-acetylmuramoyl-(N-acetylglucosamine)-L-alanyl-D-glutamyl-meso-2,6-diaminopimeloyl-D-alanyl-D-alanine. Undecaprenyl-diphospho-N-acetylmuramoyl-L-alanyl-D-glutamyl-meso-2,6-diaminopimeloyl-D-alanyl-D-alanine + UDP-N-acetyl-alpha-D-glucosamine <=> Undecaprenyl-diphospho-N-acetylmuramoyl-(N-acetylglucosamine)-L-alanyl-D-glutamyl-meso-2,6-diaminopimeloyl-D-alanyl-D-alanine + UDP (R05032, EC 2.4.1.227). Catalysed by UDP-N-acetylglucosamine--N-acetylmuramyl-(pentapeptide) pyrophosphoryl-undecaprenol N-acetylglucosamine transferase: murG.
  UDP-N-acetyl-3-(1-carboxyvinyl)-D-glucosamine => UDP-N-acetylmuramate. UDP-N-acetylmuramate + NADP+ <=> UDP-N-acetyl-3-(1-carboxyvinyl)-D-glucosamine + NADPH + H+ (R03192, EC 1.3.1.98). Catalysed by UDP-N-acetylmuramate dehydrogenase: P40_13250.
  D-Alanine <=> D-Alanyl-D-alanine. ATP + 2 D-Alanine <=> ADP + Orthophosphate + D-Alanyl-D-alanine (R01150, EC 6.3.2.4). Catalysed by D-alanine-D-alanine ligase: P40_16435.
  trans,trans-Farnesyl diphosphate => di-trans,poly-cis-Undecaprenyl diphosphate. trans,trans-Farnesyl diphosphate + 8 Isopentenyl diphosphate <=> di-trans,poly-cis-Undecaprenyl diphosphate + 8 Diphosphate (R06447, EC 2.5.1.31). Catalysed by undecaprenyl diphosphate synthase: P40_09175.
  di-trans,poly-cis-Undecaprenyl diphosphate => di-trans,poly-cis-Undecaprenyl phosphate. di-trans,poly-cis-Undecaprenyl diphosphate + H2O <=> di-trans,poly-cis-Undecaprenyl phosphate + Orthophosphate (R05627, EC 3.6.1.27). Catalysed by undecaprenyl-diphosphatase: P40_09095; undecaprenyl-diphosphatase: P40_18415.

## Other genes on the map
  P40_16475: cell division protein [K03587; EC 3.4.16.4]
  P40_16450: cell division protein FtsW [K03588; EC 2.4.99.28]
  P40_19120: peptidoglycan transglycosylase [K03814; EC 2.4.99.28]
  P40_18470: penicillin-binding protein [K05365; EC 2.4.99.28, 3.4.16.4]
  P40_19345: peptidase [K05366; EC 2.4.99.28, 3.4.16.4]
  P40_06690: penicillin-binding protein [K05367; EC 2.4.99.28]
  P40_05105: penicillin-binding protein 2 [K05515; EC 3.4.16.4]
  P40_05100: rod shape-determining protein RodA [K05837; EC 2.4.99.28]
  P40_05085: D-alanyl-D-alanine carboxypeptidase [K07258; EC 3.4.16.4]
  P40_05045: D-alanyl-D-alanine carboxypeptidase [K07259; EC 3.4.16.4, 3.4.21.-]

The pathway described above: Peptidoglycan biosynthesis - Alloalcanivorax xenomutans
KEGG pathway axe00550
Class: Metabolism > Glycan biosynthesis and metabolism
